GMP biosynthesis in Saccharomonospora glauca K62

Class: Purine metabolism. Proteins placed by automatic annotation (unreviewed entries).

Sub-pathway: GMP from XMP (L-Gln route)
Step 1 of 1: GMP synthase (glutamine-hydrolyzing) (EC 6.3.5.2). Genes: guaA (SacglDRAFT_00538, I1CXR5)
  XMP + L-glutamine + ATP + H2O = GMP + L-glutamate + AMP + diphosphate + 2 H(+) [RHEA:11680]
